# Sulfoquinovose metabolism - Vibrio mediterranei
KEGG pathway vsh00566
Organism: Vibrio mediterranei (Prokaryotes > Bacteria > other Gammaproteobacteria > Vibrio)
Projected from a reference pathway through KEGG orthologs, so not all of it need apply to this organism.

[Sulfoquinovose degradation, sulfoglycolytic Embden-Meyerhof pathway, beta-sulfoquinovose => (S)-DHPS (module M01049, partly present)]
1) 6-Sulfo-beta-D-quinovose <=> 6-Deoxy-6-sulfo-D-fructose (R10765, EC 5.3.1.31). Catalysed by sulfoquinovose isomerase: BSZ05_23585.
2) 6-Deoxy-6-sulfo-D-fructose => 6-Deoxy-6-sulfo-D-fructose 1-phosphate. ATP + 6-Deoxy-6-sulfo-D-fructose <=> ADP + 6-Deoxy-6-sulfo-D-fructose 1-phosphate (R10970, EC 2.7.1.184). Catalysed by sulfofructose kinase: BSZ05_23600.
3) 6-Deoxy-6-sulfo-D-fructose 1-phosphate => (2S)-3-Sulfolactaldehyde. Reaction R10760. No gene is listed for this step.
4) (2S)-3-Sulfolactaldehyde => (2S)-2,3-Dihydroxypropane-1-sulfonate. (2S)-2,3-Dihydroxypropane-1-sulfonate + NAD+ <=> (2S)-3-Sulfolactaldehyde + NADH + H+ (R10719, EC 1.1.1.373). Catalysed by 4-hydroxybutyrate dehydrogenase / sulfolactaldehyde 3-reductase: BSZ05_23595.

[Further reactions]
D-Glucose 1-phosphate => UDP-glucose. UTP + D-Glucose 1-phosphate <=> Diphosphate + UDP-glucose (R00289, EC 2.7.7.9). Catalysed by UTP---glucose-1-phosphate uridylyltransferase: BSZ05_13740.
Links (2S)-2,3-Dihydroxypropane-1-sulfonate and 3-Oxopropane-1-sulfonate. (2S)-2,3-Dihydroxypropane-1-sulfonate <=> 3-Oxopropane-1-sulfonate + H2O (R12762, EC 4.2.1.177). Catalysed by (2S)-3-sulfopropanediol dehydratase: BSZ05_23405; (2S)-3-sulfopropanediol dehydratase activating enzyme: BSZ05_23410.
(2R)-3-Sulfolactate <=> 3-Sulfopyruvate. (2R)-3-Sulfolactate + NAD+ <=> 3-Sulfopyruvate + NADH + H+ (R07136, EC 1.1.1.37). Catalysed by malate dehydrogenase: BSZ05_09095.

[Other genes on the map]
BSZ05_23560: alpha-glucosidase [K15922; EC 3.2.1.199]
